Malonyl-CoA biosynthesis in Caloramator fervidus

Class: Lipid metabolism. Proteins placed by automatic annotation (unreviewed entries).

Sub-pathway: malonyl-CoA from acetyl-CoA
Step 1 of 1: biotin carboxylase (EC 6.3.4.14). Genes: SAMN05660865_01391 (A0A1H5W5S9)
  N(6)-biotinyl-L-lysyl-[protein] + hydrogencarbonate + ATP = N(6)-carboxybiotinyl-L-lysyl-[protein] + ADP + phosphate + H(+) [RHEA:13501]
Step 1 of 1: acetyl-CoA carboxytransferase (EC 2.1.3.15). Genes: accA (SAMN05660865_01389, A0A1H5W593), accD (SAMN05660865_01390, A0A1H5W5X7)
  N(6)-carboxybiotinyl-L-lysyl-[protein] + acetyl-CoA = N(6)-biotinyl-L-lysyl-[protein] + malonyl-CoA [RHEA:54728]
